EMBL GEMs Tenacibaculum dicentrarchi AY7486TD: Glutamate metabolism
Organism: Tenacibaculum dicentrarchi AY7486TD
4 reactions and 5 genes.
The model file names no subsystems; reactions are grouped by the subsystem or pathway that their identifiers have in BiGG, VMH, KEGG or MetaCyc, so a group may be only a fragment of its pathway.

1. Glutamine synthetase, EC 6.3.1.2
   ATP + L-Glutamate + Ammonium => ADP + L-Glutamine + H+ + Phosphate  (cytosol)
   Genes: WP_058885636.1 or WP_058885637.1

2. Glutamate dehydrogenase  NAD, EC 1.4.1.4
   L-Glutamate + H2O + NAD+ => 2-Oxoglutarate + H+ + NADH + Ammonium  (cytosol)
   Genes: gdhA

3. Glutamate dehydrogenase (NADP), EC 1.4.1.4
   L-Glutamate + H2O + NADP+ <=> 2-Oxoglutarate + H+ + NADPH + Ammonium  (cytosol)
   Genes: WP_058884348.1 or gdhA

4. Glutaminase, EC 6.3.5.5
   L-Glutamine + H2O => L-Glutamate + Ammonium  (periplasm)
   Genes: WP_058884227.1